Phospholipid metabolism in Jiangella rhizosphaerae

Class: Lipid metabolism. Proteins placed by automatic annotation (unreviewed entries).

Other members. Genes: DY240_04820 (A0A418KV00), pgsA (DY240_03265, A0A418KW12)
